(R)-pantothenate biosynthesis in Mycobacterium talmoniae

Class: Cofactor biosynthesis. Proteins placed by automatic annotation (unreviewed entries).

Sub-pathway: (R)-pantoate from 3-methyl-2-oxobutanoate
Step 1 of 2: 3-methyl-2-oxobutanoate hydroxymethyltransferase (EC 2.1.2.11). Genes: panB (BKN37_15165, A0A1S1NHU3)
  (6R)-5,10-methylene-5,6,7,8-tetrahydrofolate + 3-methyl-2-oxobutanoate + H2O = 2-dehydropantoate + (6S)-5,6,7,8-tetrahydrofolate [RHEA:11824]
Step 2 of 2: 2-dehydropantoate 2-reductase (EC 1.1.1.169). Genes: BKN37_00910 (A0A1S1NU47)
  (R)-pantoate + NADP(+) = 2-dehydropantoate + NADPH + H(+) [RHEA:16233]

Sub-pathway: beta-alanine from L-aspartate
Step 1 of 1: aspartate 1-decarboxylase (EC 4.1.1.11). Genes: panD (BKN37_09645, A0A1S1NFM3)
  L-aspartate + H(+) = beta-alanine + CO2 [RHEA:19497]

Sub-pathway: (R)-pantothenate from (R)-pantoate and beta-alanine
Step 1 of 1: pantoate--beta-alanine ligase (AMP-forming) (EC 6.3.2.1). Genes: panC (BKN37_09640, A0A1S1NFR0)
  (R)-pantoate + beta-alanine + ATP = (R)-pantothenate + AMP + diphosphate + H(+) [RHEA:10912]
